MapMan bin: RNA processing > RNA 3'-end processing > mRNA polyadenylation > Cleavage and Polyadenylation Specificity Factor (CPSF) complex > component Symplekin/Pta1
Species: Lolium perenne
Database: MapMan bin assignment (PLAZA 5.0)
Identifier: 16.3.1.2.9
Parent bin: RNA processing > RNA 3'-end processing > mRNA polyadenylation > Cleavage and Polyadenylation Specificity Factor (CPSF) complex

Genes assigned to this bin (2):
- V3.Lp_chr2_0G614
- V3.Lp_chr3_0G15200
